Nutrient uptake > metal homeostasis > iron > regulation > signal transduction factor (PRI1)
Brassica napus, MapMan bin assignment (PLAZA 5.0)

Identifier: 25.4.2.1.2
Parent bin: Nutrient uptake > metal homeostasis > iron > regulation

Genes assigned to this bin (14):
- A01p31860
- A02p10100
- A03p14490
- A04p07640
- A05p19770
- A07p09270
- A10p11970
- C01p40750
- C02p16750
- C03p16920
- C04p41310
- C05p33020
- C07p14320
- C09p45080
